Organism: Brassica oleracea
Source: MapMan bin assignment (PLAZA 5.0)

Genes assigned to this bin (1):
- BolC5t32623H

MapMan bin: Protein homeostasis > ubiquitin-proteasome system > ubiquitin-fold protein conjugation > ubiquitin conjugation (ubiquitylation) > ubiquitin-ligase E3 activities > RBR-type E3 ligase activities > E3 ubiquitin ligase (ARA54)
Identifier: 19.2.2.1.4.4.2
Parent bin: Protein homeostasis > ubiquitin-proteasome system > ubiquitin-fold protein conjugation > ubiquitin conjugation (ubiquitylation) > ubiquitin-ligase E3 activities > RBR-type E3 ligase activities
